Pathway: Vitamin B6 metabolism - Nodularia spumigena
KEGG pathway nsp00750
Organism: Nodularia spumigena (Prokaryotes > Bacteria > Cyanobacteriota > Nodularia)
Projected from a reference pathway through KEGG orthologs, so not all of it need apply to this organism.
Class: Metabolism > Metabolism of cofactors and vitamins

[Reactions]
  3-Amino-2-oxopropyl phosphate => Pyridoxine phosphate. 3-Amino-2-oxopropyl phosphate + 1-Deoxy-D-xylulose 5-phosphate <=> Pyridoxine phosphate + Orthophosphate + 2 H2O (R05838, EC 2.6.99.2). Catalysed by pyridoxine 5-phosphate synthase: pdxJ (BMF81_00073).
  O-Phospho-4-hydroxy-L-threonine => 4-Hydroxy-L-threonine. O-Phospho-4-hydroxy-L-threonine + H2O <=> 4-Hydroxy-L-threonine + Orthophosphate (R05086, EC 4.2.3.1). Catalysed by threonine synthase: thrC (BMF81_04273).
  Pyridoxine <=> Pyridoxal. Pyridoxine + NADP+ <=> Pyridoxal + NADPH + H+ (R01708, EC 1.1.1.65). Catalysed by pyridoxine 4-dehydrogenase: BMF81_00548.
